MapMan bin: Chromatin organisation > DNA methylation > cytosine methylation reader activities > methylation reader (MBD10-11)
Species: Triticum aestivum
Database: MapMan bin assignment (PLAZA 5.0)
Identifier: 12.5.4.3
Parent bin: Chromatin organisation > DNA methylation > cytosine methylation reader activities

Genes assigned to this bin (6):
LOC123104890, LOC123110207, LOC100049047, LOC123113177, LOC123122702, LOC123102084
